One subsystem of AGORA2 Streptococcus agalactiae ERR2221321, a genome-scale metabolic model of Streptococcus agalactiae ERR2221321, version 2.01: 17 reactions and 12 genes.

- L-cystathionine + H2O => L-homocysteine + Ammonium + Pyruvate in the cytosol. cystathionine b-lyase (EC 4.4.1.8), encoded by ERR2221321.contigs.RAST.CDS.637.
- O-Acetyl-L-homoserine + Reduced thioredoxin + thiosulfate(2-) <=> Acetate + H+ + L-homocysteine + Sulfite + Oxidized thioredoxin in the cytosol. O-Acetyl-L-homoserine acetate-lyase (EC 2.5.1.49), no gene assigned.
- O-Acetyl-L-serine + Reduced thioredoxin + thiosulfate(2-) <=> Acetate + L-cysteine + H+ + Sulfite + Oxidized thioredoxin in the cytosol. cysteine synthase (Thiosulfate) (EC 2.5.1.47), encoded by ERR2221321.contigs.RAST.CDS.450.
- L-cysteine + H2O => Hydrogen sulfide + Ammonium + Pyruvate in the cytosol. Cysteine Desulfhydrase (EC 4.4.1.1), encoded by ERR2221321.contigs.RAST.CDS.637.
- O-Acetyl-L-serine + Hydrogen sulfide => Acetate + L-cysteine + H+ in the cytosol. cysteine synthase (EC 2.5.1.47), encoded by ERR2221321.contigs.RAST.CDS.450.
- L-Methionine Sulfoxide + Reduced thioredoxin <=> H2O + L-methionine + Oxidized thioredoxin in the cytosol. L-methionine-S-oxide reductase, reversible (EC 1.8.4.13, 1.8.4.14), encoded by ERR2221321.contigs.RAST.CDS.1934.
- ATP + H2O + L-methionine => S-Adenosyl-L-methionine + phosphate + Diphosphate in the cytosol. Methionine Adenosyltransferase (EC 2.5.1.6), encoded by ERR2221321.contigs.RAST.CDS.174 or ERR2221321.contigs.RAST.CDS.1653.
- 5 Methyltetrahydropteroyltri L glutamate + S-Adenosyl-L-homocysteine + H+ <=> S-Adenosyl-L-methionine + Tetrahydropteroyltri L glutamate in the cytosol. Methyltransferase (EC 2.1.1.-), encoded by ERR2221321.contigs.RAST.CDS.1021.
- S-Adenosyl-L-methionine + L-homocysteine => S-Adenosyl-L-homocysteine + H+ + L-methionine in the cytosol. homocysteine S-methyltransferase (EC 2.1.1.10), encoded by ERR2221321.contigs.RAST.CDS.2135.
- S-Adenosyl-L-homocysteine + H2O <=> Adenine + S-Ribosyl-L-homocysteine in the cytosol. S-adenosylhomocysteine nucleosidase reversible (EC 3.2.2.9), encoded by ERR2221321.contigs.RAST.CDS.1912 and ERR2221321.contigs.RAST.CDS.1912.
- S-Ribosyl-L-homocysteine => 4,5-dihydroxy-2,3-pentanedione + L-homocysteine in the cytosol. S-ribosylhomocysteine cleavage enzyme (EC 4.4.1.21), encoded by ERR2221321.contigs.RAST.CDS.421.
- L-homocysteine + S-Methyl-L-methionine => H+ + 2 L-methionine in the cytosol. Homocysteine Methyltransferase (EC 2.1.1.10), encoded by ERR2221321.contigs.RAST.CDS.2135.
- 5-Methyltetrahydrofolate + L-homocysteine => H+ + L-methionine + 5,6,7,8-Tetrahydrofolate in the cytosol. Methionine Synthase (EC 2.1.1.13), no gene assigned.
- 5 Methyltetrahydropteroyltri L glutamate + L-homocysteine => L-methionine + Tetrahydropteroyltri L glutamate in the cytosol. 5 methyltetrahydropteroyltriglutamate homocysteine S methyltransferase (EC 2.1.1.14), encoded by ERR2221321.contigs.RAST.CDS.1021.
- Acetyl-CoA + L-homoserine <=> O-Acetyl-L-homoserine + CoA in the cytosol. homoserine O-trans-acetylase (EC 2.3.1.31), no gene assigned.
- Acetyl-CoA + L-serine => O-Acetyl-L-serine + CoA in the cytosol. Serine acetyltransferase (EC 2.3.1.30), encoded by ERR2221321.contigs.RAST.CDS.326.
- L-serine => Ammonium + Pyruvate in the cytosol. L-Serine Ammonia-Lyase Ec:4.3.1.17, encoded by ERR2221321.contigs.RAST.CDS.569 and ERR2221321.contigs.RAST.CDS.570.

Genes: ERR2221321.contigs.RAST.CDS.1021, ERR2221321.contigs.RAST.CDS.1912, ERR2221321.contigs.RAST.CDS.637, ERR2221321.contigs.RAST.CDS.450, ERR2221321.contigs.RAST.CDS.2135, ERR2221321.contigs.RAST.CDS.174, ERR2221321.contigs.RAST.CDS.1653, ERR2221321.contigs.RAST.CDS.1934, ERR2221321.contigs.RAST.CDS.421, ERR2221321.contigs.RAST.CDS.326, ERR2221321.contigs.RAST.CDS.569, ERR2221321.contigs.RAST.CDS.570

Subsystem: Methionine and cysteine metabolism